Lysosome - Centruroides vittatus (striped bark scorpion)
KEGG pathway cvs04142
Organism: Centruroides vittatus (striped bark scorpion) (Eukaryotes > Animals > other Arthropods > Chelicerates)
Projected from a reference pathway through KEGG orthologs, so not all of it need apply to this organism.
Only part of this genome's gene assignments is listed here.
Class: Cellular Processes > Transport and catabolism

Lysosomes are membrane-delimited organelles in animal cells serving as the cell's main digestive compartment to which all sorts of macromolecules are delivered for degradation. They contain more than 40 hydrolases in an acidic environment (pH of about 5). After synthesis in the ER, lysosomal enzymes are decorated with mannose-6-phosphate residues, which are recognized by mannose-6-phosphate receptors in the trans-Golgi network. They are packaged into clathrin-coated vesicles and are transported to late endosomes. Substances for digestion are acquired by the lysosomes via a series of processes including endocytosis, phagocytosis, and autophagy.

Genes
* 136989185: 1-phosphatidylinositol-3-phosphate 5-kinase [K00921; EC 2.7.1.150]
* Ppt1 (136968202): palmitoyl-protein thioesterase [K01074; EC 3.1.2.22]
* Ppt2 (136975289): palmitoyl-protein thioesterase [K01074; EC 3.1.2.22]
* 136971599: N-acetylglucosamine-1-phosphodiester alpha-N-acetylglucosaminidase [K01125; EC 3.1.4.45]
* 136971673: N-acetylgalactosamine-6-sulfatase [K01132; EC 3.1.6.4]
* 136977789: LOW QUALITY PROTEIN: arylsulfatase B-like [K01135; EC 3.1.6.12]
* 136975123: iduronate 2-sulfatase [K01136; EC 3.1.6.13]
* 136968895: N-acetylglucosamine-6-sulfatase [K01137; EC 3.1.6.14]
* DNaseII (136987619): deoxyribonuclease II [K01158; EC 3.1.22.1]
* beta-Man (136985184): beta-mannosidase [K01192; EC 3.2.1.25]
* 136978441: beta-glucuronidase [K01195; EC 3.2.1.31]
* Naglu (136985866): alpha-N-acetylglucosaminidase [K01205; EC 3.2.1.50]
* 136984788: alpha-L-fucosidase-like [K01206; EC 3.2.1.51]
* Idua (136974717): L-iduronidase [K01217; EC 3.2.1.76]
* 136988801: cathepsin B-like [K01363; EC 3.4.22.1]
* 136970743: cathepsin F [K01373; EC 3.4.22.41]
* cathD (136971325): cathepsin D [K01379; EC 3.4.23.5]
* 136969782: N4-(beta-N-acetylglucosaminyl)-L-asparaginase [K01444; EC 3.5.1.26]
* Sgsh (136988876): N-sulfoglucosamine sulfohydrolase [K01565; EC 3.10.1.1]
* VhaSFD (136972103): V-type H+-transporting ATPase subunit H [K02144]
* 136986149: V-type H+-transporting ATPase subunit A [K02145; EC 7.1.2.2]
* VhaAC39-1 (136990032): V-type H+-transporting ATPase subunit d [K02146]
* 136983110: V-type proton ATPase subunit B [K02147]
* Vha44 (136984701): V-type H+-transporting ATPase subunit C [K02148]
* 136986307: V-type H+-transporting ATPase subunit D [K02149]
* Vha26 (136973420): V-type H+-transporting ATPase subunit E [K02150]
* Vha14-1 (136971180): V-type H+-transporting ATPase subunit F [K02151]
* 136983717: V-type H+-transporting ATPase subunit e [K02153]
* Vha100-1 (136968847): V-type H+-transporting ATPase subunit a [K02154]
* 136978718: V-type H+-transporting ATPase subunit a [K02154]
* 136985783: V-type H+-transporting ATPase 16kDa proteolipid subunit [K02155]
* Vha16-1 (136987005): V-type H+-transporting ATPase 16kDa proteolipid subunit [K02155]
* VhaPPA1-1 (136978218): V-type H+-transporting ATPase 21kDa proteolipid subunit [K03661]
* 136979319: V-type H+-transporting ATPase S1 subunit [K03662]
* Lamtor3 (136972159): ragulator complex protein LAMTOR3 [K04370]
* Clc (136971295): clathrin light chain A [K04644]
* Chc (136981601): clathrin heavy chain [K04646]
* ClC-b (136977184): chloride channel 7 [K05016]
* 136979641: ATP-binding cassette sub-family A member 2-like [K05642]
* 136980939: cholesterol transporter ABCA5-like [K05648]
* 136969902: CD63 antigen-like isoform X1 [K06497]
* 136969906: CD63 antigen-like isoform X1 [K06497]
* 136989088: lysosomal-associated membrane protein 1/2 [K06528]
* Lerp (136975006): insulin-like growth factor 2 receptor [K06564]
* 136989972: serine/threonine-protein kinase mTOR [K07203; EC 2.7.11.1]
* raptor (136975078): regulatory associated protein of mTOR [K07204]
* 136969544: ADP-ribosylation factor-like protein 8B [K07955]
* Gnptab (136989316): UDP-N-acetylglucosamine-lysosomal-enzyme [K08239; EC 2.7.8.17]
* Lst8 (136987153): target of rapamycin complex subunit LST8 [K08266]
* Blos4 (136977095): biogenesis of lysosome-related organelles complex 1 subunit 4 [K08366]
* Syx17 (136969858): syntaxin 17 [K08491]
* Snap29 (136972963): synaptosomal-associated protein 29 [K08509]
* 136981060: vesicle-associated membrane protein 7 [K08515]
* Vamp7 (136985236): vesicle-associated membrane protein 7 [K08515]
* 136969357: transcription factor E3 [K09105]
* 136968871: microphthalmia-associated transcription factor [K09455]
* 136983767: N-acetylglucosamine-1-phosphate transferase, gamma subunit [K10087]
* 136989770: cation-dependent mannose-6-phosphate receptor [K10089]
* Hgsnat (136968059): heparan-alpha-glucosaminide N-acetyltransferase [K10532; EC 2.3.1.78]
* 136976052: telomere length regulation protein [K11137]
* AP-2alpha (136977972): AP-2 complex subunit alpha [K11824]
* AP-2mu (136986865): AP-2 complex subunit mu-1 [K11826]
* AP-2sigma (136979106): AP-2 complex subunit sigma-1 [K11827]
* 136968707: sialin-like isoform X1 [K12301]
* 136968709: sialin-like [K12301]
* 136968711: sialin-like [K12301]
* 136968713: sialin-like [K12301]
* 136968722: sialin-like [K12301]
* 136970960: sialin-like [K12301]
* 136971198: sialin-like [K12301]
* 136971199: sialin-like [K12301]
* 136972184: sialin-like [K12301]
* 136972186: sialin-like [K12301]
* 136972188: sodium-dependent phosphate transport protein 3-like [K12301]
* 136972189: sialin-like [K12301]
* 136972191: putative inorganic phosphate cotransporter [K12301]
* 136972192: sialin-like [K12301]
* 136973918: sialin-like [K12301]
* 136975339: sialin-like [K12301]
* 136976358: uncharacterized protein [K12301]
* 136978965: sialin-like [K12301]
* 136979160: sialin-like [K12301]
* 136982161: sialin-like [K12301]
* 136982192: sialin-like [K12301]
* 136988470: sialin-like isoform X1 [K12301]
* 136990383: sialin-like [K12301]
* 136986060: ectonucleoside triphosphate diphosphohydrolase 4 [K12305; EC 3.6.1.6]
* LManII (136973454): lysosomal alpha-mannosidase [K12311; EC 3.2.1.24]
* 136985058: lysosomal alpha-mannosidase [K12311; EC 3.2.1.24]
* 136985538: sucrase-isomaltase, intestinal-like isoform X1 [K12316; EC 3.2.1.20]
* 136973626: acid ceramidase [K12348; EC 3.5.1.23]
* 136988192: sphingomyelin phosphodiesterase [K12350; EC 3.1.4.12]
* 136990417: beta-hexosaminidase subunit alpha-like [K12373; EC 3.2.1.52]
* Sap-r (136979445): saposin [K12382]
* 136970678: NPC intracellular cholesterol transporter 1-like [K12385]
* Ctns (136973039): cystinosin [K12386]
* 136975116: lysosomal-associated transmembrane protein [K12387]
* 136982917: AP-1 complex subunit gamma-1-like isoform X1 [K12391]
* AP-1-2beta (136975309): AP-1 complex subunit beta-1 [K12392]
* AP-1mu (136984057): AP-1 complex subunit mu [K12393]
* AP-1sigma (136973263): AP-1 complex subunit sigma 1/2 [K12394]
* g (136986556): AP-3 complex subunit delta [K12396]
* rb (136979226): AP-3 complex subunit beta [K12397]
* cm (136974387): AP-3 complex subunit mu [K12398]
* 136989047: AP-4 complex subunit epsilon-1 [K12400]
* 136977695: AP-4 complex subunit beta-1 [K12401]
* 136984983: AP-4 complex subunit mu-1 [K12402]
* 136986839: AP-4 complex subunit sigma-1 [K12403]
* 136973751: cathepsin A (carboxypeptidase C) [K13289; EC 3.4.16.5]
* 136972448: uncharacterized protein [K13443]
* Npc2e (136976822): (RefSeq) NPC intracellular cholesterol transporter 2 [K13443]
* 136981096: NPC intracellular cholesterol transporter 2 homolog a-like [K13443]
* 136984753: mite group 2 allergen-like Ixo r 2 [K13443]
* 136984826: NPC intracellular cholesterol transporter 2-like [K13443]
* 136977529: formylglycine-generating enzyme [K13444; EC 1.8.3.7]
* 136975133: proton-coupled amino acid transporter 1-like isoform X1 [K14209]
* 136975144: LOW QUALITY PROTEIN: uncharacterized protein [K14209]
* 136974244: solute carrier family 15 member 4-like [K14638]
* 136985533: sodium-coupled neutral amino acid transporter 9 homolog [K14995]
* Ent2 (136977172): (RefSeq) equilibrative nucleoside transporter 3 [K15014]
* Ent1 (136988040): (RefSeq) equilibrative nucleoside transporter 1 [K15014]
* RagA-B (136988571): Ras-related GTP-binding protein A/B [K16185]
* RagC-D (136968528): Ras-related GTP-binding protein C/D [K16186]
* Blos2 (136986418): biogenesis of lysosome-related organelles complex 1 subunit 2 [K16750]
* 136984393: two pore calcium channel protein 1 [K16896]
* 136981906: vacuolar protein sorting-associated protein 26B-like [K18466]
* Vps29 (136980977): vacuolar protein sorting-associated protein 29 [K18467]
* Vps35 (136980178): vacuolar protein sorting-associated protein 35 [K18468]
* 136974311: AP-5 complex subunit beta-1 [K19022]
* 136987162: AP-5 complex subunit zeta-1 [K19025]
* 136982679: spatacsin [K19026]
* 136988851: vacuolar protein sorting-associated protein 13A/C [K19525]
* Vps13 (136989021): vacuolar protein sorting-associated protein 13A/C [K19525]
* Snapin (136983607): SNARE-associated protein Snapin [K20002]
* Vps11 (136977333): vacuolar protein sorting-associated protein 11 [K20179]
* Vps16A (136976165): vacuolar protein sorting-associated protein 16 [K20180]
* dor (136977604): vacuolar protein sorting-associated protein 18 [K20181]
* car (136983513): vacuolar protein sorting-associated protein 33A [K20182]
* 136979662: Vam6/Vps39-like protein vacuolar protein sorting-associated protein 39 [K20183]
* lt (136988588): vacuolar protein sorting-associated protein 41 [K20184]
* Blos1 (136988198): biogenesis of lysosome-related organelles complex 1 subunit 1 [K20185]
* Pldn (136978665): biogenesis of lysosome-related organelles complex 1 subunit 6 [K20188]
* Dysb (136982895): dysbindin [K20189]
* 136988738: ragulator complex protein LAMTOR1-like isoform X1 [K20397]
* Lamtor2 (136989811): ragulator complex protein LAMTOR2 [K20398]
* Lamtor4 (136976447): ragulator complex protein LAMTOR4 [K20399]
* Tti1 (136982152): TELO2-interacting protein 1 [K20403]
* Osbp (136983490): oxysterol-binding protein 1 [K20456]
* 136978345: oxysterol-binding protein-related protein 3/6/7 [K20463]
* 136989997: KxDL motif-containing protein 1 [K20818]
* BORCS5 (136972360): BLOC-1 related complex subunit 5 [K20819]
* BORCS6 (136976062): BLOC-1 related complex subunit 6 [K20820]
* BORCS7 (136988928): BLOC-1 related complex subunit 7 [K20821]
* 136971864: BLOC-1 related complex subunit 8 [K20822]
* Mvl (136974445): (RefSeq) natural resistance-associated macrophage protein 2 isoform X1 [K21398]
* FIG4 (136969947): phosphatidylinositol 3,5-bisphosphate 5-phosphatase [K22913; EC 3.1.3.-]
* Plekhm1 (136975283): pleckstrin homology domain-containing family M member 1 [K23282]
* 136977699: osteopetrosis-associated transmembrane protein 1 (chloride channel 7 beta subunit) [K23863]
* Rbcn-3A (136990104): rabconnectin-3a [K24155]
* rogdi (136990929): protein rogdi [K24628]
* Rbcn-3B (136987071): rabconnectin-3b [K24738]
* 136968477: lysosomal cholesterol signaling protein-like [K28455]
* 136970315: lysosomal cholesterol signaling protein-like isoform X1 [K28455]
* 136976167: lysosomal cholesterol signaling protein-like [K28455]
* 136977551: lysosomal cholesterol signaling protein-like [K28455]
* 136985644: lysosomal cholesterol signaling protein-like isoform X1 [K28455]
